Fatty acid biosynthesis in Kalanchoe fedtschenkoi

Class: Lipid metabolism. Proteins placed by automatic annotation (unreviewed entries).

Member: beta-ketoacyl-[acyl-carrier-protein] synthase III (EC 2.3.1.180). Genes: Kaladp0038s0002.v1.1 (A0A7N0TIZ6), Kaladp0050s0236.v1.1 (A0A7N0U2Y8), Kaladp0101s0122.v1.1 (A0A7N0V7A2)
  malonyl-[ACP] + acetyl-CoA + H(+) = 3-oxobutanoyl-[ACP] + CO2 + CoA [RHEA:12080]
Member: 3-oxoacyl-[acyl-carrier-protein] reductase (EC 1.1.1.100). Genes: Kaladp0029s0007.v1.1 (A0A7N0TAQ6), Kaladp0048s0148.v1.1 (A0A7N0TWV1), Kaladp0029s0004.v1.1 (A0A7N0ZT58)
  a (3R)-hydroxyacyl-[ACP] + NADP(+) = a 3-oxoacyl-[ACP] + NADPH + H(+) [RHEA:17397]
Member: very-long-chain 3-oxoacyl-CoA synthase (EC 2.3.1.199). Genes: Kaladp0001s0274.v1.1 (A0A7N0R8V5), Kaladp0005s0040.v1.1 (A0A7N0RA87), Kaladp0029s0057.v1.1 (A0A7N0T9P9), Kaladp0032s0060.v1.1 (A0A7N0TCI8), Kaladp0033s0215.v1.1 (A0A7N0TDA7), Kaladp0036s0094.v1.1 (A0A7N0TG85), Kaladp0050s0301.v1.1 (A0A7N0U358), Kaladp0061s0039.v1.1 (A0A7N0UDF6), Kaladp0060s0213.v1.1 (A0A7N0UDR1), Kaladp0066s0103.v1.1 (A0A7N0UFY4), Kaladp0069s0032.v1.1 (A0A7N0UIM3), Kaladp0071s0255.v1.1 (A0A7N0UKI1), Kaladp0095s0482.v1.1 (A0A7N0UZI4), Kaladp0095s0261.v1.1 (A0A7N0UZK1), Kaladp0095s0712.v1.1 (A0A7N0V2Z8), Kaladp0101s0049.v1.1 (A0A7N0V6R9), Kaladp0515s0194.v1.1 (A0A7N0VB76), Kaladp1006s0005.v1.1 (A0A7N0VJK6), Kaladp0018s0144.v1.1 (A0A7N0ZR77), Kaladp0018s0145.v1.1 (A0A7N0ZRH9), Kaladp0020s0110.v1.1 (A0A7N0ZRJ6), Kaladp0022s0012.v1.1 (A0A7N0ZRZ9), Kaladp0062s0033.v1.1 (A0A7N1A054), Kaladp0062s0076.v1.1 (A0A7N1A059), Kaladp0061s0038.v1.1 (A0A7N1A1K7), Kaladp0062s0077.v1.1 (A0A7N1A1S3), Kaladp0095s0267.v1.1 (A0A7N1A419)
  a very-long-chain acyl-CoA + malonyl-CoA + H(+) = a very-long-chain 3-oxoacyl-CoA + CO2 + CoA [RHEA:32727]
Member: very-long-chain (3R)-3-hydroxyacyl-CoA dehydratase (EC 4.2.1.134). Genes: Kaladp0016s0400.v1.1 (A0A7N0T138), Kaladp0058s0642.v1.1 (A0A7N0UA32), Kaladp0038s0045.v1.1 (A0A7N0ZUZ7)
  a very-long-chain (3R)-3-hydroxyacyl-CoA = a very-long-chain (2E)-enoyl-CoA + H2O [RHEA:45812]
Other members. Genes: Kaladp0026s0051.v1.1 (A0A7N0T8G1), Kaladp0048s0709.v1.1 (A0A7N0TYY7), Kaladp0055s0461.v1.1 (A0A7N0ZYU4)
